A KEGG organism pathway
Organism: Embleya australiensis MST-111070
Genes are placed on KEGG's reference pathway by orthology. The organism may not use every step.
Only part of this genome's gene assignments is listed here.

Reactions:
* L-Glutamate <=> Ammonia. L-Glutamate + NADP+ + H2O <=> 2-Oxoglutarate + Ammonia + NADPH + H+ (R00248, EC 1.4.1.13). Catalysed by glutamate synthase (NADPH) large chain: gltB (ACMXN5_08485).
* L-Glutamine => L-Glutamate. 2 L-Glutamate + NADP+ <=> L-Glutamine + 2-Oxoglutarate + NADPH + H+ (R00114, EC 1.4.1.13). Catalysed by glutamate synthase (NADPH) large chain: gltB.
* HCO3- + Cyanate => Carbamate. Cyanate + H+ + HCO3- <=> CO2 + Carbamate (R03546, EC 4.2.1.104). Catalysed by cyanate lyase: cynS (ACMXN5_42085).

Name of this pathway: Nitrogen metabolism - Embleya australiensis MST-111070
KEGG pathway eaus00910
Class: Metabolism > Energy metabolism
